One subsystem of Gut microbiome atlas model msp_0526, a genome-scale metabolic model of unclassified Clostridiales 4 (metagenomic species pangenome msp_0526): 7 reactions.
The model file names no subsystems; reactions are grouped by the subsystem or pathway that their identifiers have in BiGG, VMH, KEGG or MetaCyc, so a group may be only a fragment of its pathway.

- CoA + Propionyladenylate -> AMP + Propionyl-CoA in the cytosol. Propinol adenylate:CoA ligase (AMP-forming) (EC 6.2.1.1, 6.2.1.17), no gene assigned.
- Phosphate + H+ + Propionyl-CoA <-> CoA + Propionyl phosphate in the cytosol. acetyl-CoA:phosphate acetyltransferase (EC 2.3.1.8), no gene assigned.
- ADP + Propionyl phosphate -> ATP + H+ + Propionate in the cytosol. ATP:acetate phosphotransferase (EC 2.7.2.1, 2.7.2.15), no gene assigned.
- Propionyl-CoA + Electron-transferring flavoprotein <-> Acrylyl-CoA + Reduced electron-transferring flavoprotein in the cytosol. Propanoyl-CoA:(acceptor) 2,3-oxidoreductase (EC 1.3.99.3), no gene assigned.
- Glycerone-phosphate -> Phosphate + H+ + 2-Oxopropanal in the cytosol. Glycerone-phosphate phospho-lyase (EC 4.2.3.3), no gene assigned.
- PPi + Propionyladenylate -> ATP + H+ + Propionate in the cytosol. Propanoate:CoA ligase (AMP-forming) (EC 6.2.1.1, 6.2.1.17), no gene assigned.
- CoA + 2-Oxobutyrate -> Formate + Propionyl-CoA in the cytosol. Acetyl-CoA:formate C-acetyltransferase (EC 2.3.1.54), no gene assigned.

Subsystem: Propanoate metabolism